Vancomycin resistance - Bacillus pacificus
KEGG pathway bpac01502
Organism: Bacillus pacificus (Prokaryotes > Bacteria > Bacilli > Bacillus)
The steps and any description are KEGG's general ones. This genome's genes are matched to them by orthology.
Only part of this genome's gene assignments is listed here.
Class: Human Diseases > Drug resistance: antimicrobial

Genes:
* mraY (LMD38_07560): phospho-N-acetylmuramoyl-pentapeptide-transferase [K01000; EC 2.7.8.13]
* alr (LMD38_16125): alanine racemase [K01775; EC 5.1.1.1]
* alr (LMD38_24790): alanine racemase [K01775; EC 5.1.1.1]
* ddlB (LMD38_14040): D-alanine--D-alanine ligase [K01921; EC 6.3.2.4]
* LMD38_24825: D-alanine--D-alanine ligase [K01921; EC 6.3.2.4]
* murF (LMD38_24820): UDP-N-acetylmuramoyl-tripeptide--D-alanyl-D-alanine ligase [K01929; EC 6.3.2.10]
* murG (LMD38_05715): undecaprenyldiphospho-muramoylpentapeptide beta-N-acetylglucosaminyltransferase [K02563; EC 2.4.1.227]
* murG (LMD38_07575): undecaprenyldiphospho-muramoylpentapeptide beta-N-acetylglucosaminyltransferase [K02563; EC 2.4.1.227]
* LMD38_02610: M15 family metallopeptidase [K07260; EC 3.4.17.14]
* LMD38_04340: M15 family metallopeptidase [K07260; EC 3.4.17.14]
* LMD38_16265: M15 family metallopeptidase [K07260; EC 3.4.17.14]
* LMD38_16990: M15 family metallopeptidase [K07260; EC 3.4.17.14]
